A KEGG organism pathway
Organism: Sorex fumeus (smoky shrew) (Eukaryotes > Animals > Mammals > Eulipotyphla)
Projected from a reference pathway through KEGG orthologs, so not all of it need apply to this organism.

Reactions
  Succinate + Quinone => Fumarate + Hydroquinone. Quinone + Succinate <=> Hydroquinone + Fumarate (R02164, EC 1.3.5.1). Catalysed by succinate dehydrogenase (ubiquinone) flavoprotein subunit: SDHA (130042933); succinate dehydrogenase (ubiquinone) iron-sulfur subunit: SDHB (130031713); succinate dehydrogenase (ubiquinone) cytochrome b560 subunit: SDHC (130045079); succinate dehydrogenase (ubiquinone) membrane anchor subunit: SDHD (130016808).
  Ubiquinone + NADH + H+ => Ubiquinol + NAD+. Ubiquinone + NADH + H+ + 4 H+ <=> Ubiquinol + NAD+ + 4 H+ (R11945, EC 7.1.1.2). Catalysed by NADH dehydrogenase (ubiquinone) Fe-S protein 1: NDUFS1 (130020926); NADH dehydrogenase (ubiquinone) Fe-S protein 2: NDUFS2 (130045071); NADH dehydrogenase (ubiquinone) Fe-S protein 3: NDUFS3 (130039563); NADH dehydrogenase (ubiquinone) Fe-S protein 7: NDUFS7 (130022074); NADH dehydrogenase (ubiquinone) Fe-S protein 8: NDUFS8 (130039835); NADH dehydrogenase (ubiquinone) flavoprotein 1: NDUFV1 (130039831); NADH dehydrogenase (ubiquinone) flavoprotein 2: NDUFV2 (130045436).
  Ubiquinone + Succinate <=> Ubiquinol + Fumarate (R13223, EC 1.3.5.1). Catalysed by succinate dehydrogenase (ubiquinone) flavoprotein subunit: SDHA; succinate dehydrogenase (ubiquinone) iron-sulfur subunit: SDHB.

Other genes on the map
  130043765: cytochrome b-c1 complex subunit Rieske, mitochondrial [K00411; EC 7.1.1.8]
  130037392: ubiquinol-cytochrome c reductase core subunit 1 [K00414]
  130045958: ubiquinol-cytochrome c reductase core subunit 2 [K00415]
  130039380: cytochrome b-c1 complex subunit 6, mitochondrial-like [K00416]
  130046004: cytochrome b-c1 complex subunit 6, mitochondrial-like [K00416]
  130032734: ubiquinol-cytochrome c reductase subunit 8 [K00418]
  130025750: ubiquinol-cytochrome c reductase subunit 9 [K00419]
  130022085: ubiquinol-cytochrome c reductase subunit 10 [K00420]
  PPA1 (130022621): (RefSeq) inorganic pyrophosphatase [K01507; EC 3.6.1.1]
  PPA2 (130023604): (RefSeq) inorganic pyrophosphatase 2, mitochondrial isoform X1 [K01507; EC 3.6.1.1]
  ATP4A (130043943): (RefSeq) potassium-transporting ATPase alpha chain 1 [K01542; EC 7.2.2.19]
  ATP4B (130037417): (RefSeq) potassium-transporting ATPase subunit beta [K01543; EC 7.2.2.19]
  ATP5PB (130031813): F-type H+-transporting ATPase subunit b [K02127]
  130017000: F-type H+-transporting ATPase subunit c [K02128]
  ATP5MC3 (130019731): F-type H+-transporting ATPase subunit c [K02128]
  130021147: F-type H+-transporting ATPase subunit c [K02128]
  ATP5MC2 (130029254): F-type H+-transporting ATPase subunit c [K02128]
  ATP5MC1 (130035510): F-type H+-transporting ATPase subunit c [K02128]
  ATP5PF (130018599): F-type H+-transporting ATPase subunit 6 [K02131]
  130038954: F-type H+-transporting ATPase subunit 6 [K02131]
  ATP5F1A (130045219): F-type H+-transporting ATPase subunit alpha [K02132]
  ATP5F1B (130029327): (RefSeq) ATP synthase subunit beta, mitochondrial [K02133; EC 7.1.2.2]
  130045207: ATP synthase subunit beta, mitochondrial-like [K02133; EC 7.1.2.2]
  ATP5F1D (130022079): F-type H+-transporting ATPase subunit delta [K02134]
  ATP5F1C (130024006): F-type H+-transporting ATPase subunit gamma [K02136]
  130042344: F-type H+-transporting ATPase subunit gamma [K02136]
  ATP5PO (130018606): F-type H+-transporting ATPase subunit O [K02137]
  ATP5PD (130045182): F-type H+-transporting ATPase subunit d [K02138]
  ATP5MG (130016931): F-type H+-transporting ATPase subunit g [K02140]
  130032642: F-type H+-transporting ATPase subunit g [K02140]
  ATP6V1H (130019141): V-type H+-transporting ATPase subunit H [K02144]
  ATP6V1A (130018538): (RefSeq) V-type proton ATPase catalytic subunit A [K02145; EC 7.1.2.2]
  ATP6V0D2 (130021347): V-type H+-transporting ATPase subunit d [K02146]
  ATP6V0D1 (130043534): V-type H+-transporting ATPase subunit d [K02146]
  ATP6V1B2 (130028214): V-type H+-transporting ATPase subunit B [K02147]
  ATP6V1B1 (130035822): V-type H+-transporting ATPase subunit B [K02147]
  ATP6V1C2 (130031967): V-type H+-transporting ATPase subunit C [K02148]
  ATP6V1C1 (130044374): V-type H+-transporting ATPase subunit C [K02148]
  ATP6V1D (130041426): V-type H+-transporting ATPase subunit D [K02149]
  ATP6V1E2 (130024010): V-type H+-transporting ATPase subunit E [K02150]
  ATP6V1E1 (130029200): V-type H+-transporting ATPase subunit E [K02150]
  ATP6V1F (130027480): V-type H+-transporting ATPase subunit F [K02151]
  130018162: V-type H+-transporting ATPase subunit G [K02152]
  ATP6V1G3 (130020172): V-type H+-transporting ATPase subunit G [K02152]
  130028042: V-type H+-transporting ATPase subunit G [K02152]
  ATP6V1G2 (130035470): V-type H+-transporting ATPase subunit G [K02152]
  130038395: V-type H+-transporting ATPase subunit G [K02152]
  ATP6V1G1 (130045668): V-type H+-transporting ATPase subunit G [K02152]
  ATP6V0E2 (130016038): V-type H+-transporting ATPase subunit e [K02153]
  ATP6V0E1 (130021550): V-type H+-transporting ATPase subunit e [K02153]
  ATP6V0A4 (130032429): V-type H+-transporting ATPase subunit a [K02154]
  ATP6V0A1 (130035106): V-type H+-transporting ATPase subunit a [K02154]
  ATP6V0A2 (130039531): V-type H+-transporting ATPase subunit a [K02154]
  TCIRG1 (130039828): V-type H+-transporting ATPase subunit a [K02154]
  ATP6V0C (130042988): V-type H+-transporting ATPase 16kDa proteolipid subunit [K02155]
  130027223: protoheme IX farnesyltransferase, mitochondrial isoform X1 [K02257; EC 2.5.1.141]
  130035603: cytochrome c oxidase assembly protein subunit 11 [K02258]
  COX15 (130029513): cytochrome c oxidase assembly protein COX15 homolog [K02259; EC 1.17.99.9]
  130018418: cytochrome c oxidase assembly protein subunit 17 [K02260]
  130036888: cytochrome c oxidase subunit 5a [K02264]
  130034258: cytochrome c oxidase subunit 5b [K02265]
  130044007: cytochrome c oxidase subunit 6B1 [K02267]
  130033309: cytochrome c oxidase subunit 6c [K02268]
  130032641: cytochrome c oxidase subunit 7b [K02271]
  130039818: cytochrome c oxidase subunit 8A, mitochondrial [K02273]
  ATP6V0B (130039107): V-type H+-transporting ATPase 21kDa proteolipid subunit [K03661]
  ATP6AP1 (130017941): V-type H+-transporting ATPase S1 subunit [K03662]
  NDUFS4 (130021350): NADH dehydrogenase (ubiquinone) Fe-S protein 4 [K03937]
  NDUFS5 (130031871): NADH dehydrogenase (ubiquinone) Fe-S protein 5 [K03938]
  NDUFS6 (130043017): NADH dehydrogenase (ubiquinone) Fe-S protein 6 [K03939]
  NDUFV3 (130028732): NADH dehydrogenase (ubiquinone) flavoprotein 3 [K03944]
  NDUFA2 (130032980): NADH dehydrogenase (ubiquinone) 1 alpha subcomplex subunit 2 [K03946]
  130043138: cytochrome c oxidase subunit NDUFA4 [K03948]
  130016233: NADH dehydrogenase (ubiquinone) 1 alpha subcomplex subunit 5 [K03949]
  NDUFA5 (130027416): NADH dehydrogenase (ubiquinone) 1 alpha subcomplex subunit 5 [K03949]
  NDUFA6 (130044874): NADH dehydrogenase (ubiquinone) 1 alpha subcomplex subunit 6 [K03950]
  130022027: NADH dehydrogenase (ubiquinone) 1 alpha subcomplex subunit 7 [K03951]
  NDUFA7 (130022435): NADH dehydrogenase (ubiquinone) 1 alpha subcomplex subunit 7 [K03951]
  NDUFA8 (130045801): NADH dehydrogenase (ubiquinone) 1 alpha subcomplex subunit 8 [K03952]
  NDUFA9 (130017888): NADH dehydrogenase (ubiquinone) 1 alpha subcomplex subunit 9 [K03953]
  NDUFA10 (130017608): NADH dehydrogenase (ubiquinone) 1 alpha subcomplex subunit 10 [K03954]
  NDUFAB1 (130045989): NADH dehydrogenase (ubiquinone) 1 alpha/beta subcomplex 1, acyl-carrier protein [K03955]
  NDUFA11 (130016556): NADH dehydrogenase (ubiquinone) 1 alpha subcomplex subunit 11 [K03956]
  NDUFB2 (130032489): NADH dehydrogenase (ubiquinone) 1 beta subcomplex subunit 2 [K03958]
  NDUFB3 (130021086): NADH dehydrogenase (ubiquinone) 1 beta subcomplex subunit 3 [K03959]
  NDUFB4 (130018605): NADH dehydrogenase (ubiquinone) 1 beta subcomplex subunit 4 [K03960]
  NDUFB5 (130030504): NADH dehydrogenase (ubiquinone) 1 beta subcomplex subunit 5 [K03961]
  130044813: NADH dehydrogenase (ubiquinone) 1 beta subcomplex subunit 5 [K03961]
  NDUFB6 (130026411): NADH dehydrogenase (ubiquinone) 1 beta subcomplex subunit 6 [K03962]
  NDUFB7 (130028653): NADH dehydrogenase (ubiquinone) 1 beta subcomplex subunit 7 [K03963]
  NDUFB8 (130029657): NADH dehydrogenase (ubiquinone) 1 beta subcomplex subunit 8 [K03964]
  NDUFB9 (130021626): NADH dehydrogenase (ubiquinone) 1 beta subcomplex subunit 9 [K03965]
  NDUFB10 (130042984): NADH dehydrogenase (ubiquinone) 1 beta subcomplex subunit 10 [K03966]
  130021282: NADH dehydrogenase (ubiquinone) 1 subunit C1 [K03967]
  NDUFC1 (130042371): NADH dehydrogenase (ubiquinone) 1 subunit C1 [K03967]
  NDUFC2 (130024046): NADH dehydrogenase (ubiquinone) 1 subunit C2 [K03968]
  130019663: cytochrome c 2 [K08738]
  130044684: cytochrome c, somatic-like [K08738]
  NDUFB11 (130016624): NADH dehydrogenase (ubiquinone) 1 beta subcomplex subunit 11 [K11351]
  130045450: NADH dehydrogenase (ubiquinone) 1 beta subcomplex subunit 11 [K11351]
  NDUFA12 (130026511): NADH dehydrogenase (ubiquinone) 1 alpha subcomplex subunit 12 [K11352]
  NDUFA13 (130028578): NADH dehydrogenase (ubiquinone) 1 alpha subcomplex subunit 13 [K11353]
  LHPP (130015948): (RefSeq) phospholysine phosphohistidine inorganic pyrophosphate phosphatase [K11725; EC 3.6.1.1, 3.1.3.-]

Name of this pathway: Oxidative phosphorylation - Sorex fumeus (smoky shrew)
KEGG pathway sfum00190
Class: Metabolism > Energy metabolism

Modules complete in this genome
  NADH dehydrogenase (ubiquinone) Fe-S protein/flavoprotein complex, mitochondria (M00143)
  Succinate dehydrogenase (ubiquinone) (M00148)
  V-type ATPase, eukaryotes (M00160)
